Biosynthesis of unsaturated fatty acids in unclassified Bacteroidales (metagenomic species pangenome msp_0743)
Subsystem of Gut microbiome atlas model msp_0743, a genome-scale metabolic model of unclassified Bacteroidales (metagenomic species pangenome msp_0743). It holds 6 reactions.
The model file names no subsystems; reactions are grouped by the subsystem or pathway that their identifiers have in BiGG, VMH, KEGG or MetaCyc, so a group may be only a fragment of its pathway.

1. rxn07573, EC 1.1.1.-
   NADPH + H+ + 3-Oxostearoyl-CoA → NADP + 3-Hydroxystearoyl-CoA  (cytosol)

2. fatty-acid-CoA thioesterase (octadecanoate) (rxn08444), EC 3.1.2.2
   H2O + strcoa → CoA + H+ + ocdca  (cytosol)

3. Oleoyl-CoA hydrolase (rxn11711), EC 3.1.2.2
   H2O + Oleoyl-CoA → CoA + H+ + Oleate  (cytosol)

4. Linoleoyl-CoA hydrolase (rxn11712), EC 3.1.2.2
   H2O + Linoleoyl-CoA → CoA + H+ + Linoleate  (cytosol)

5. rxn11713, EC 3.1.2.2
   H2O + alpha-Linolenoyl-CoA → CoA + H+ + Linolenate  (cytosol)

6. rxn11716, EC 3.1.2.2
   H2O + gamma-Linolenoyl-CoA → CoA + H+ + Gamolenic acid  (cytosol)